Lipoprotein biosynthesis (N-acyl transfer) in Modestobacter versicolor

Class: Protein modification. Proteins placed by automatic annotation (unreviewed entries).

Member: apolipoprotein N-acyltransferase (EC 2.3.1.269). Genes: lnt (DMO24_18085, A0A323V771)
  N-terminal S-1,2-diacyl-sn-glyceryl-L-cysteinyl-[lipoprotein] + a glycerophospholipid = N-acyl-S-1,2-diacyl-sn-glyceryl-L-cysteinyl-[lipoprotein] + a 2-acyl-sn-glycero-3-phospholipid + H(+) [RHEA:48228]
